AGORA2 Ralstonia insidiosa FC1138: Lysine metabolism
Organism: Ralstonia insidiosa FC1138
11 reactions and 7 genes.

1. 2-Aminoadipate Transaminase, Irreversible, EC 2.6.1.39
   L-2-aminoadipate(1-) + 2-Oxoglutarate ⇌ 2-oxoadipate(2-) + L-glutamate  (cytosol)
   Genes: ACS15_RS11470

2. N-acetyl-L,L-diaminopimelate deacetylase, EC 3.5.1.47
   H2O + N6-Acetyl-LL-2,6-diaminoheptanedioate ⇌ LL-2,6-Diaminoheptanedioate + Acetate  (cytosol)
   Genes: ACS15_RS13300

3. diaminopimelate epimerase, EC 5.1.1.7
   LL-2,6-Diaminoheptanedioate ⇌ meso-2,6-Diaminoheptanedioate  (cytosol)
   Genes: ACS15_RS00250

4. diaminopimelate decarboxylase, EC 4.1.1.20
   meso-2,6-Diaminoheptanedioate + H+ → CO2 + L-lysine  (cytosol)
   Genes: ACS15_RS15915

5. lysine decarboxylase, EC 4.1.1.18
   H+ + L-lysine → 1,5-Diaminopentane + CO2  (cytosol)
   Genes: ACS15_RS12360

6. dihydrodipicolinate synthase, EC 4.3.3.7
   L-Aspartate 4-semialdehyde + Pyruvate → 2,3-Dihydrodipicolinate + 2 H2O + H+  (cytosol)

7. Dihydrodipicolinate reductase (NADPH), reversible, EC 1.3.1.26
   2,3-Dihydrodipicolinate + H+ + NADPH ⇌ NADP+ + 2,3,4,5-Tetrahydrodipicolinate  (cytosol)

8. 2,3,4,5-Tetrahydrodipicolinate conversion to L-2-Amino-6-oxopimelate (spontaneous)
   H2O + H+ + 2,3,4,5-Tetrahydrodipicolinate → L-2-Amino-6-oxopimelate  (cytosol)

9. L-2-Amino-6-oxopimelate conversion to 2,3,4,5-Tetrahydrodipicolinate (spontaneous)
   L-2-Amino-6-oxopimelate → H2O + H+ + 2,3,4,5-Tetrahydrodipicolinate  (cytosol)

10. tetrahydrodipicolinate succinylase, EC 2.3.1.117
   H2O + Succinyl-CoA + 2,3,4,5-Tetrahydrodipicolinate → CoA + N-Succinyl-2-L-amino-6-oxoheptanedioate  (cytosol)
   Genes: ACS15_RS09275

11. succinyl-diaminopimelate desuccinylase, EC 3.5.1.18
   H2O + N-Succinyl-LL-2,6-diaminoheptanedioate → LL-2,6-Diaminoheptanedioate + Succinate  (cytosol)
   Genes: ACS15_RS09290